One subsystem of AGORA2 Micromonospora aurantiaca ATCC 27029, a genome-scale metabolic model of Micromonospora aurantiaca ATCC 27029, version 2.01: 19 reactions and 30 genes.
Reactions are grouped by the subsystem they have in other AGORA2 strains.

- ATP + 5-Phospho-alpha-D-ribose 1-diphosphate -> Diphosphate + 1-(5-Phosphoribosyl)-ATP in the cytoplasm. ATP phosphoribosyltransferase (EC 2.4.2.17), encoded by 644283.3.3501_1.peg. MetaNetX MNXR68424.
- H2O + 1-(5-Phosphoribosyl)-ATP -> H+ + Diphosphate + 1-(5-Phosphoribosyl)-AMP in the cytoplasm. phosphoribosyl-ATP pyrophosphatase (EC 3.6.1.31), encoded by 644283.3.3500_4.peg or 644283.3.4027_4.peg. MetaNetX MNXR4426.
- H2O + 1-(5-Phosphoribosyl)-AMP -> 1-(5-Phosphoribosyl)-5-[(5-phosphoribosylamino)methylideneamino]imidazole-4-carboxamide in the cytoplasm. phosphoribosyl-AMP cyclohydrolase (EC 3.5.4.19), encoded by 644283.3.5452_5.peg. MetaNetX MNXR4424.
- 1-(5-Phosphoribosyl)-5-[(5-phosphoribosylamino)methylideneamino]imidazole-4-carboxamide <-> 5-[(5-phospho-1-deoxyribulos-1-ylamino)methylideneamino]-1-(5-phosphoribosyl)imidazole-4-carboxamide in the cytoplasm. 1-(5-phosphoribosyl)-5-[(5-phosphoribosylamino)methylideneamino)imidazole-4-carboxamide isomerase (EC 5.3.1.16), encoded by 644283.3.4945_6.peg. MetaNetX MNXR4439.
- L-glutamine + 5-[(5-phospho-1-deoxyribulos-1-ylamino)methylideneamino]-1-(5-phosphoribosyl)imidazole-4-carboxamide -> 5-Amino-1-(5-Phospho-D-ribosyl)imidazole-4-carboxamide + D-erythro-1-(Imidazol-4-yl)glycerol 3-phosphate + L-glutamate + H+ in the cytoplasm. Imidazole-glycerol-3-phosphate synthase (EC 2.4.2.-), encoded by 644283.3.4947_7.peg. MetaNetX MNXR31741.
- D-erythro-1-(Imidazol-4-yl)glycerol 3-phosphate -> H2O + 3-(Imidazol-4-yl)-2-oxopropyl phosphate in the cytoplasm. imidazoleglycerol-phosphate dehydratase (EC 4.2.1.19), encoded by 644283.3.4949_8.peg. MetaNetX MNXR3090.
- 2-Oxoglutarate + L-Histidinol phosphate <-> L-glutamate + 3-(Imidazol-4-yl)-2-oxopropyl phosphate in the cytoplasm. Histidinol-phosphate aminotransferase (EC 2.6.1.9), encoded by 644283.3.2491_9.peg or 644283.3.4950_9.peg. MetaNetX MNXR31722.
- H2O + N-Formyl-L-glutamate <-> Formate + L-glutamate in the cytoplasm. Nforglu[c] amidohydrolase (EC 3.5.1.68), encoded by g.2745.peg.417. MetaNetX MNXR31971.
- H2O + L-Histidinol phosphate -> L-Histidinol + phosphate in the cytoplasm. histidinol-phosphatase (EC 3.1.3.15), encoded by 644283.3.2025.peg or 644283.3.4193_12.peg. MetaNetX MNXR2969.
- H2O + L-Histidinol + 2 NAD+ -> 3 H+ + L-histidine + 2 NADH in the cytoplasm. histidinol dehydrogenase (EC 1.1.1.23), encoded by 644283.3.4951_15.peg. MetaNetX MNXR2968.
- L-histidine -> Ammonium + Urocanate in the cytoplasm. Histidase (EC 4.3.1.3), encoded by g.2745.peg.597. MetaNetX MNXR83116.
- H2O + Urocanate -> 4-Imidazolone-5-propanoate in the cytoplasm. Urocanase (EC 4.2.1.49), encoded by g.2745.peg.57. KEGG R02914; MetaNetX MNXR105150.
- 4-Imidazolone-5-propanoate + H2O -> N-Formimidoyl-L-glutamate + H+ in the cytoplasm. Imidazolonepropionase (EC 3.5.2.7), encoded by g.2745.peg.62 or g.2745.peg.4247. Rhea 23663; KEGG R02288; MetaNetX MNXR100896.
- N-Formimidoyl-L-glutamate + H2O + H+ -> Formamide + L-glutamate in the cytoplasm. formimidoylglutamase (EC 3.5.3.8), encoded by g.2745.peg.4530. MetaNetX MNXR33152.
- N-Formimidoyl-L-glutamate + H2O + H+ <-> N-Formyl-L-glutamate + Ammonium in the cytoplasm. N-Formimino-L-glutamate iminohydrolase (EC 3.5.3.8), encoded by g.2745.peg.190. MetaNetX MNXR93753.
- H+ + L-histidine -> CO2 + Histamine in the cytoplasm. Histidine Decarboxylase (EC 4.1.1.22, 4.1.1.28), encoded by g.2745.peg.5591 or g.2745.peg.6259. Rhea 20843; KEGG R01167; MetaNetX MNXR100581.
- L-Histidinol + NAD+ <-> H+ + L-Histidinal + NADH in the cytoplasm. L-histidinol:NAD+ oxidoreductase, encoded by g.2745.peg.3103 or g.2745.peg.3103. MetaNetX MNXR58251.
- H2O + L-Histidinal + NAD+ -> 2 H+ + L-histidine + NADH in the cytoplasm. L-histidinal:NAD+ oxidoreductase, encoded by g.2745.peg.3103 or g.2745.peg.3103. MetaNetX MNXR59227.
- H2O + imidazole-4-acetaldehyde + NAD+ -> 2 H+ + imidazol-4-ylacetate + NADH in the cytoplasm. Imidazole Acetaldeyde Dehydrogenase (EC 1.2.1.3), encoded by g.2745.peg.6320 or g.2745.peg.1138 or g.2745.peg.6307 or g.2745.peg.1884 or g.2745.peg.1426 or g.2745.peg.4837 or g.2745.peg.6251 or g.2745.peg.971. Rhea 31062; KEGG R04065; MetaNetX MNXR95745.

Genes: 644283.3.3501_1.peg, g.2745.peg.4530, g.2745.peg.597, g.2745.peg.5591, g.2745.peg.6259, 644283.3.4951_15.peg, g.2745.peg.3103, 644283.3.2025.peg, 644283.3.4193_12.peg, 644283.3.2491_9.peg, 644283.3.4950_9.peg, 644283.3.4947_7.peg, 644283.3.4949_8.peg, g.2745.peg.6320, g.2745.peg.1138, g.2745.peg.6307, g.2745.peg.1884, g.2745.peg.1426, g.2745.peg.4837, g.2745.peg.6251, g.2745.peg.971, g.2745.peg.62, g.2745.peg.4247, g.2745.peg.190, g.2745.peg.417, 644283.3.5452_5.peg, 644283.3.3500_4.peg, 644283.3.4027_4.peg, 644283.3.4945_6.peg, g.2745.peg.57

Subsystem: Histidine metabolism